5-methoxycarbonylmethyl-2-thiouridine-tRNA biosynthesis in Cannabis sativa

Class: tRNA modification. Proteins placed by automatic annotation (unreviewed entries).

Member: molybdopterin-synthase adenylyltransferase (EC 2.7.7.80); molybdopterin synthase sulfurtransferase (EC 2.8.1.11). Genes: MOCS3 (G4B88_000145, A0A7J6DQR0)
  [molybdopterin-synthase sulfur-carrier protein]-C-terminal Gly-Gly + ATP + H(+) = [molybdopterin-synthase sulfur-carrier protein]-C-terminal Gly-Gly-AMP + diphosphate [RHEA:43616]
  [molybdopterin-synthase sulfur-carrier protein]-C-terminal Gly-Gly-AMP + S-sulfanyl-L-cysteinyl-[cysteine desulfurase] + AH2 = [molybdopterin-synthase sulfur-carrier protein]-C-terminal-Gly-aminoethanethioate + L-cysteinyl-[cysteine desulfurase] + A + AMP + 2 H(+) [RHEA:48612]
Member: molybdopterin synthase sulfurtransferase (EC 2.8.1.11); molybdopterin-synthase adenylyltransferase (EC 2.7.7.80). Genes: MOCS3 (G4B88_020634, A0A7J6HGW6)
  [molybdopterin-synthase sulfur-carrier protein]-C-terminal Gly-Gly-AMP + S-sulfanyl-L-cysteinyl-[cysteine desulfurase] + AH2 = [molybdopterin-synthase sulfur-carrier protein]-C-terminal-Gly-aminoethanethioate + L-cysteinyl-[cysteine desulfurase] + A + AMP + 2 H(+) [RHEA:48612]
  [molybdopterin-synthase sulfur-carrier protein]-C-terminal Gly-Gly + ATP + H(+) = [molybdopterin-synthase sulfur-carrier protein]-C-terminal Gly-Gly-AMP + diphosphate [RHEA:43616]
Member: tRNA carboxymethyluridine synthase (EC 2.3.1.311). Genes: LOC115710248 (A0A803QYA4)
  uridine(34) in tRNA + acetyl-CoA + S-adenosyl-L-methionine + H2O = 5-(carboxymethyl)uridine(34) in tRNA + 5'-deoxyadenosine + L-methionine + CoA + 2 H(+) [RHEA:61020]
Other members. Genes: G4B88_026704 (A0A7J6DUY7), G4B88_019337 (A0A7J6DYK2), G4B88_025751 (A0A7J6E0M9), NCS6 (G4B88_016465, A0A7J6E555), G4B88_013304 (A0A7J6EBB4), G4B88_000966 (A0A7J6FFP8), G4B88_001128 (A0A7J6GG10), G4B88_005522 (A0A7J6H937), G4B88_007637 (A0A7J6HFG2), G4B88_019592 (A0A7J6HSM3), G4B88_017679 (A0A7J6I3N3), evm.TU.02.2466 (A0A803NXP9), evm.TU.04.1654 (A0A803PDZ7), evm.TU.07.395 (A0A803Q4X9), evm.TU.07.785 (A0A803Q6E5), evm.TU.08.1234 (A0A803Q816), NCS6 (A0A803Q9A0), novel_gene_262_5bd9a17a (A0A803R320)
